Organism: Marchantia polymorpha
Source: MapMan bin assignment (PLAZA 5.0)

Genes assigned to this bin (2):
- Mapoly0019s0078
- Mapoly0089s0037

MapMan bin: Carbohydrate metabolism > nucleotide sugar biosynthesis > UDP-N-acetylglucosamine biosynthesis > de novo biosynthesis > UDP-N-acetylglucosamine pyrophosphorylase
Identifier: 3.13.9.1.4
Parent bin: Carbohydrate metabolism > nucleotide sugar biosynthesis > UDP-N-acetylglucosamine biosynthesis > de novo biosynthesis
